L-phenylalanine biosynthesis in Pontivivens insulae

Class: Amino-acid biosynthesis. Proteins placed by automatic annotation (unreviewed entries).

Sub-pathway: phenylpyruvate from prephenate
Step 1 of 1: prephenate dehydratase (EC 4.2.1.51). Genes: pheA (POI8812_02650, A0A2R8ADK7)
  prephenate + H(+) = 3-phenylpyruvate + CO2 + H2O [RHEA:21648]
